A KEGG organism pathway
Organism: Bacteroides nordii (Prokaryotes > Bacteria > Bacteroidota > Bacteroides)
Derived from the reference map by orthology, which does not show that the pathway is active here.

[Genes]
  mutS (K8P02_18055): DNA mismatch repair protein MutS [K03555]
  K8P02_03615: Smr/MutS family protein [K07456]
  mutL (K8P02_15020): DNA mismatch repair endonuclease MutL [K03572]
  K8P02_06540: UvrD-helicase domain-containing protein [K03657; EC 5.6.2.4]
  K8P02_14540: UvrD-helicase domain-containing protein [K03657; EC 5.6.2.4]
  xseA (K8P02_14665): exodeoxyribonuclease VII large subunit [K03601; EC 3.1.11.6]
  xseB (K8P02_14660): exodeoxyribonuclease VII small subunit [K03602; EC 3.1.11.6]
  recJ (K8P02_13960): single-stranded-DNA-specific exonuclease RecJ [K07462; EC 3.1.-.-]
  ssb (K8P02_11135): single-stranded DNA-binding protein [K03111]
  dnaE (K8P02_00205): DNA polymerase III subunit alpha [K02337; EC 2.7.7.7]
  dnaN (K8P02_10415): DNA polymerase III subunit beta [K02338; EC 2.7.7.7]
  K8P02_11700: DNA polymerase III subunit gamma/tau [K02343; EC 2.7.7.7]
  holA (K8P02_07400): DNA polymerase III subunit delta [K02340; EC 2.7.7.7]
  K8P02_15255: DNA polymerase III subunit [K02341; EC 2.7.7.7]
  K8P02_03065: 3'-5' exonuclease [K02342; EC 2.7.7.7]
  K8P02_10410: 3'-5' exonuclease [K02342; EC 2.7.7.7]
  ligA (K8P02_07375): NAD-dependent DNA ligase LigA [K01972; EC 6.5.1.2]

Name of this pathway: Mismatch repair - Bacteroides nordii
KEGG pathway bno03430
Class: Genetic Information Processing > Replication and repair
